Prephenate biosynthesis in Ascodesmis nigricans

Class: Metabolic intermediate biosynthesis. Proteins placed by automatic annotation (unreviewed entries).

Sub-pathway: prephenate from chorismate
Step 1 of 1: chorismate mutase (EC 5.4.99.5). Genes: EX30DRAFT_338444 (A0A4S2N3W9)
  chorismate = prephenate [RHEA:13897]
